A KEGG organism pathway
Organism: Methylibium petroleiphilum (Prokaryotes > Bacteria > Betaproteobacteria > Methylibium)
The steps and any description are KEGG's general ones. This genome's genes are matched to them by orthology.

Reaction sequence 1 (genes listed for only part of it):
1) L-Glutamate => 4-Aminobutanoate. Reaction R00261. No gene is listed for this step.
2) 4-Aminobutanoate <=> Succinate semialdehyde. 4-Aminobutanoate + 2-Oxoglutarate <=> Succinate semialdehyde + L-Glutamate (R01648, EC 2.6.1.19). Catalysed by 4-aminobutyrate aminotransferase: Mpe_A1910. Alternatively: 4-Aminobutanoate + Pyruvate <=> Succinate semialdehyde + L-Alanine (R10178, EC 2.6.1.96). Catalysed by 4-aminobutyrate---pyruvate transaminase: Mpe_A0371.
3) Succinate semialdehyde => Succinate. Succinate semialdehyde + NAD+ + H2O <=> Succinate + NADH + H+ (R00713, EC 1.2.1.16). Catalysed by succinate-semialdehyde dehydrogenase / glutarate-semialdehyde dehydrogenase: Mpe_A2324. Alternatively: Succinate semialdehyde + NADP+ + H2O <=> Succinate + NADPH + H+ (R00714, EC 1.2.1.16, 1.2.1.79). Catalysed by succinate-semialdehyde dehydrogenase / glutarate-semialdehyde dehydrogenase: Mpe_A2324.

Reaction sequence 2 (genes listed for only part of it):
1) Acetyl-CoA <=> Acetoacetyl-CoA. 2 Acetyl-CoA <=> CoA + Acetoacetyl-CoA (R00238, EC 2.3.1.9). Catalysed by acetyl-CoA C-acetyltransferase: Mpe_A1776, Mpe_A1869, Mpe_A1536, Mpe_A3367.
2) Acetoacetyl-CoA + Acetyl-CoA => (S)-3-Hydroxy-3-methylglutaryl-CoA. Reaction R01978. No gene is listed for this step.
3) (S)-3-Hydroxy-3-methylglutaryl-CoA => Acetoacetate + Acetyl-CoA. (S)-3-Hydroxy-3-methylglutaryl-CoA <=> Acetyl-CoA + Acetoacetate (R01360, EC 4.1.3.4). Catalysed by hydroxymethylglutaryl-CoA lyase: Mpe_A3354.
4) Acetoacetate <=> (R)-3-Hydroxybutanoate. (R)-3-Hydroxybutanoate + NAD+ <=> Acetoacetate + NADH + H+ (R01361, EC 1.1.1.30). Catalysed by 3-hydroxybutyrate dehydrogenase: Mpe_A1576.
5) From the product of step 3: Acetoacetate => Acetone. Reaction R01366. No gene is listed for this step.

Further reactions:
* Acetoacetate <=> Acetoacetyl-CoA. Succinyl-CoA + Acetoacetate <=> Succinate + Acetoacetyl-CoA (R00410, EC 2.8.3.5). Catalysed by 3-oxoacid CoA-transferase subunit A: Mpe_A1456; 3-oxoacid CoA-transferase subunit B: Mpe_A1457.
* Propan-2-ol <=> Acetone. Propan-2-ol + NAD+ <=> Acetone + NADH + H+ (R10703, EC 1.1.1.-). Catalysed by alcohol dehydrogenase: Mpe_A0820, Mpe_B0496; NAD+-dependent secondary alcohol dehydrogenase Adh1: Mpe_A0936.
* Acetone => Methyl acetate. Acetone + NADPH + H+ + Oxygen <=> Methyl acetate + NADP+ + H2O (R10704, EC 1.14.13.226). Catalysed by acetone monooxygenase (methyl acetate-forming): Mpe_B0610, Mpe_A0393, Mpe_A1351.
* Methyl acetate => Methanol. Methyl acetate + H2O <=> Acetate + Methanol (R10705, EC 3.1.1.114). Catalysed by methyl acetate hydrolase: Mpe_A1441, Mpe_A0394.
* Succinate <=> Fumarate. Quinone + Succinate <=> Hydroquinone + Fumarate (R02164, EC 1.3.5.1). Catalysed by succinate dehydrogenase flavoprotein subunit: Mpe_A2168; succinate dehydrogenase iron-sulfur subunit: Mpe_A2167; succinate dehydrogenase cytochrome b subunit: Mpe_A2170; succinate dehydrogenase membrane anchor subunit: Mpe_A2169.
* (R)-Malate <=> Pyruvate. (R)-Malate + NAD+ <=> Pyruvate + CO2 + NADH + H+ (R00215, EC 1.1.1.83). Catalysed by tartrate dehydrogenase/decarboxylase / D-malate dehydrogenase: Mpe_A0251.
* Pyruvate => (S)-2-Acetolactate. (S)-2-Acetolactate + CO2 <=> 2 Pyruvate (R00226, EC 2.2.1.6). Catalysed by acetolactate synthase I/II/III large subunit: Mpe_A2105, Mpe_A1557; acetolactate synthase I/III small subunit: Mpe_A2104.
* Butanal => Butanoyl-CoA. Butanal + CoA + NAD+ <=> Butanoyl-CoA + NADH + H+ (R01172, EC 1.2.1.10, 1.2.1.87). Catalysed by acetaldehyde/propanal dehydrogenase: Mpe_A3322, Mpe_A2267.
* Crotonoyl-CoA <=> (S)-3-Hydroxybutanoyl-CoA. (S)-3-Hydroxybutanoyl-CoA <=> Crotonoyl-CoA + H2O (R03026, EC 4.2.1.150, 4.2.1.17). Catalysed by enoyl-CoA hydratase: Mpe_A0597; short-chain-enoyl-CoA hydratase: Mpe_A2659.
* (S)-3-Hydroxybutanoyl-CoA <=> Acetoacetyl-CoA. (S)-3-Hydroxybutanoyl-CoA + NAD+ <=> Acetoacetyl-CoA + NADH + H+ (R01975, EC 1.1.1.35). Catalysed by 3-hydroxyacyl-CoA dehydrogenase: Mpe_A0417, Mpe_A1775.
* (S)-3-Hydroxybutanoyl-CoA <=> Acetoacetyl-CoA. (S)-3-Hydroxybutanoyl-CoA + NADP+ <=> Acetoacetyl-CoA + NADPH + H+ (R01976, EC 1.1.1.157). Catalysed by 3-hydroxybutyryl-CoA dehydrogenase: Mpe_A0880, Mpe_A0900, Mpe_B0547.
* (R)-3-Hydroxybutanoyl-CoA <=> Acetoacetyl-CoA. (R)-3-Hydroxybutanoyl-CoA + NADP+ <=> Acetoacetyl-CoA + NADPH + H+ (R01977, EC 1.1.1.36). Catalysed by acetoacetyl-CoA reductase: Mpe_A1868.
* (R)-3-Hydroxybutanoyl-CoA <=> Poly-beta-hydroxybutyrate. n (R)-3-Hydroxybutanoyl-CoA <=> Poly-beta-hydroxybutyrate + n CoA (R04254, EC 2.3.1.304). Catalysed by poly[(R)-3-hydroxyalkanoate] polymerase subunit PhaC: Mpe_A2061, Mpe_A1870.
* Poly-beta-hydroxybutyrate <=> (R)-3-((R)-3-Hydroxybutanoyloxy)butanoate. Poly-beta-hydroxybutyrate + H2O <=> Poly[(R)-3-hydroxybutanoate]x + (R)-3-((R)-3-Hydroxybutanoyloxy)butanoate (R05118, EC 3.1.1.75). Catalysed by poly(3-hydroxybutyrate) depolymerase: Mpe_A2295, Mpe_A1565.
* 4-Hydroxybutanoic acid <=> Succinate semialdehyde. 4-Hydroxybutanoic acid + NAD+ <=> Succinate semialdehyde + NADH + H+ (R01644, EC 1.1.1.61). Catalysed by 4-hydroxybutyrate dehydrogenase: Mpe_A1798.
* Vinylacetyl-CoA <=> Crotonoyl-CoA (R03031, EC 5.3.3.3). Catalysed by 4-hydroxybutyryl-CoA dehydratase / vinylacetyl-CoA-Delta-isomerase: Mpe_A2516.
* 4-Hydroxybutyryl-CoA <=> Crotonoyl-CoA. 4-Hydroxybutyryl-CoA <=> Crotonoyl-CoA + H2O (R10782, EC 4.2.1.120). Catalysed by 4-hydroxybutyryl-CoA dehydratase / vinylacetyl-CoA-Delta-isomerase: Mpe_A2516.
* Propane => Propan-2-ol. Propane + NADH + H+ + Oxygen <=> Propan-2-ol + NAD+ + H2O (R10702, EC 1.14.13.227). Catalysed by propane 2-monooxygenase large subunit: prmA (Mpe_A0950); propane 2-monooxygenase small subunit: ormC (Mpe_A0952); propane monooxygenase reductase component: prmB (Mpe_A0951); propane monooxygenase coupling protein: prmD (Mpe_A0953).

The pathway described above: Butanoate metabolism - Methylibium petroleiphilum
KEGG pathway mpt00650
Class: Metabolism > Carbohydrate metabolism
